Cell Envelope Biosynthesis in Lutibacter maritimus DSM 24450
Subsystem of EMBL GEMs Lutibacter maritimus DSM 24450, a genome-scale metabolic model of Lutibacter maritimus DSM 24450. It holds 103 reactions and 35 genes.
The model file names no subsystems; reactions are grouped by the subsystem or pathway that their identifiers have in BiGG, VMH, KEGG or MetaCyc, so a group may be only a fragment of its pathway.

reaction | equation | compartment | EC | gene rule | PMID
3-oxoacyl-[acyl-carrier-protein] reductase (n-C4:0) | Acetoacetyl-ACP + H+ + NADPH ⇌ (3R)-3-Hydroxyacyl-[acyl-carrier protein] + NADP+ | cytosol | 1.1.1.100 | WP_090223165.1 or WP_090223555.1 or WP_090225449.1 or WP_090228414.1 | -
3-hydroxyacyl-[acyl-carrier-protein] dehydratase (n-C4:0) | (3R)-3-Hydroxyacyl-[acyl-carrier protein] → But-2-enoyl-[acyl-carrier protein] + H2O | cytosol | 4.2.1.58 | - | -
Enoyl-[acyl-carrier-protein] reductase (NADH) (n-C4:0) | But-2-enoyl-[acyl-carrier protein] + H+ + NADH → Butyryl-ACP (n-C4:0ACP) + NAD+ | cytosol | 2.3.1.- | WP_090229177.1 or WP_090229779.1 | -
3-oxoacyl-[acyl-carrier-protein] synthase (n-C6:0) | Butyryl-ACP (n-C4:0ACP) + H+ + Malonyl-[acyl-carrier protein] → 3-Oxohexanoyl-[acyl-carrier protein] + Acyl carrier protein + CO2 | cytosol | 2.3.1.86 | WP_090223915.1 or WP_090224277.1 | -
3-oxoacyl-[acyl-carrier-protein] reductase (n-C6:0) | 3-Oxohexanoyl-[acyl-carrier protein] + H+ + NADPH ⇌ (R)-3-Hydroxyhexanoyl-[acyl-carrier protein] + NADP+ | cytosol | 2.3.1.86 | WP_090223165.1 or WP_090223555.1 or WP_090225449.1 or WP_090228414.1 | -
3-hydroxyacyl-[acyl-carrier-protein] dehydratase (n-C6:0) | (R)-3-Hydroxyhexanoyl-[acyl-carrier protein] → H2O + Trans-Hex-2-enoyl-[acyl-carrier protein] | cytosol | 4.2.1.59 | - | -
Enoyl-[acyl-carrier-protein] reductase (NADH) (n-C6:0) | H+ + NADH + Trans-Hex-2-enoyl-[acyl-carrier protein] → Hexanoyl-ACP (n-C6:0ACP) + NAD+ | cytosol | 2.3.1.- | WP_090229177.1 or WP_090229779.1 | -
3-oxoacyl-[acyl-carrier-protein] synthase (n-C8:0) | H+ + Hexanoyl-ACP (n-C6:0ACP) + Malonyl-[acyl-carrier protein] → 3-Oxooctanoyl-[acyl-carrier protein] + Acyl carrier protein + CO2 | cytosol | 2.3.1.86 | WP_090223915.1 or WP_090224277.1 | -
3-oxoacyl-[acyl-carrier-protein] reductase (n-C8:0) | 3-Oxooctanoyl-[acyl-carrier protein] + H+ + NADPH ⇌ (R)-3-Hydroxyoctanoyl-[acyl-carrier protein] + NADP+ | cytosol | 2.3.1.86 | WP_090223165.1 or WP_090223555.1 or WP_090225449.1 or WP_090228414.1 | -
3-hydroxyacyl-[acyl-carrier-protein] dehydratase (n-C8:0) | (R)-3-Hydroxyoctanoyl-[acyl-carrier protein] → H2O + Trans-Oct-2-enoyl-[acyl-carrier protein] | cytosol | 4.2.1.59 | - | -
Enoyl-[acyl-carrier-protein] reductase (NADH) (n-C8:0) | H+ + NADH + Trans-Oct-2-enoyl-[acyl-carrier protein] → NAD+ + Octanoyl-ACP (n-C8:0ACP) | cytosol | 2.3.1.- | WP_090229177.1 or WP_090229779.1 | -
3-oxoacyl-[acyl-carrier-protein] synthase (n-C10:0) | H+ + Malonyl-[acyl-carrier protein] + Octanoyl-ACP (n-C8:0ACP) → 3-Oxodecanoyl-[acyl-carrier protein] + Acyl carrier protein + CO2 | cytosol | 2.3.1.86 | WP_090223915.1 or WP_090224277.1 | -
3-oxoacyl-[acyl-carrier-protein] reductase (n-C10:0) | 3-Oxodecanoyl-[acyl-carrier protein] + H+ + NADPH ⇌ (R)-3-Hydroxydecanoyl-[acyl-carrier protein] + NADP+ | cytosol | 2.3.1.86 | WP_090223165.1 or WP_090223555.1 or WP_090225449.1 or WP_090228414.1 | -
3-hydroxyacyl-[acyl-carrier-protein] dehydratase (n-C10:0) | (R)-3-Hydroxydecanoyl-[acyl-carrier protein] → H2O + Trans-Dec-2-enoyl-[acyl-carrier protein] | cytosol | 4.2.1.59 | - | -
Enoyl-[acyl-carrier-protein] reductase (NADH) (n-C10:0) | H+ + NADH + Trans-Dec-2-enoyl-[acyl-carrier protein] → Decanoyl-ACP (n-C10:0ACP) + NAD+ | cytosol | 2.3.1.- | WP_090229177.1 or WP_090229779.1 | -
3-oxoacyl-[acyl-carrier-protein] synthase (n-C12:0) | Decanoyl-ACP (n-C10:0ACP) + H+ + Malonyl-[acyl-carrier protein] → 3-Oxododecanoyl-[acyl-carrier protein] + Acyl carrier protein + CO2 | cytosol | 2.3.1.86 | WP_090223915.1 or WP_090224277.1 | -
3-oxoacyl-[acyl-carrier-protein] reductase (n-C12:0) | 3-Oxododecanoyl-[acyl-carrier protein] + H+ + NADPH ⇌ (R)-3-Hydroxydodecanoyl-[acyl-carrier protein] + NADP+ | cytosol | 2.3.1.86 | WP_090223165.1 or WP_090223555.1 or WP_090225449.1 or WP_090228414.1 | -
3-hydroxyacyl-[acyl-carrier-protein] dehydratase (n-C12:0) | (R)-3-Hydroxydodecanoyl-[acyl-carrier protein] → H2O + Trans-Dodec-2-enoyl-[acyl-carrier protein] | cytosol | 4.2.1.59 | - | -
Enoyl-[acyl-carrier-protein] reductase (NADH) (n-C12:0) | H+ + NADH + Trans-Dodec-2-enoyl-[acyl-carrier protein] → Dodecanoyl-ACP (n-C12:0ACP) + NAD+ | cytosol | 2.3.1.- | WP_090229177.1 or WP_090229779.1 | -
3-oxoacyl-[acyl-carrier-protein] synthase (n-C14:0) | Dodecanoyl-ACP (n-C12:0ACP) + H+ + Malonyl-[acyl-carrier protein] → 3-Oxotetradecanoyl-[acyl-carrier protein] + Acyl carrier protein + CO2 | cytosol | 2.3.1.86 | WP_090223915.1 or WP_090224277.1 | -
3-oxoacyl-[acyl-carrier-protein] reductase (n-C14:0) | 3-Oxotetradecanoyl-[acyl-carrier protein] + H+ + NADPH ⇌ (R)-3-Hydroxytetradecanoyl-[acyl-carrier protein] + NADP+ | cytosol | 2.3.1.86 | WP_090223165.1 or WP_090223555.1 or WP_090225449.1 or WP_090228414.1 | -
3-hydroxyacyl-[acyl-carrier-protein] dehydratase (n-C14:0) | (R)-3-Hydroxytetradecanoyl-[acyl-carrier protein] → H2O + Trans-Tetradec-2-enoyl-[acyl-carrier protein] | cytosol | 4.2.1.59 | - | -
Enoyl-[acyl-carrier-protein] reductase (NADH) (n-C14:0) | H+ + NADH + Trans-Tetradec-2-enoyl-[acyl-carrier protein] → Myristoyl-ACP (n-C14:0ACP) + NAD+ | cytosol | 2.3.1.- | WP_090229177.1 or WP_090229779.1 | -
3-oxoacyl-[acyl-carrier-protein] synthase (n-C16:0) | H+ + Malonyl-[acyl-carrier protein] + Myristoyl-ACP (n-C14:0ACP) → 3-Oxohexadecanoyl-[acyl-carrier protein] + Acyl carrier protein + CO2 | cytosol | 2.3.1.86 | WP_090223915.1 or WP_090224277.1 | -
3-oxoacyl-[acyl-carrier-protein] reductase (n-C16:0) | 3-Oxohexadecanoyl-[acyl-carrier protein] + H+ + NADPH ⇌ R-3-hydroxypalmitoyl-[acyl-carrier protein] + NADP+ | cytosol | 2.3.1.86 | WP_090223165.1 or WP_090223555.1 or WP_090225449.1 or WP_090228414.1 | -
3-hydroxyacyl-[acyl-carrier-protein] dehydratase (n-C16:0) | R-3-hydroxypalmitoyl-[acyl-carrier protein] → H2O + Trans-Hexadec-2-enoyl-[acyl-carrier protein] | cytosol | 4.2.1.59 | - | -
Enoyl-[acyl-carrier-protein] reductase (NADH) (n-C16:0) | H+ + NADH + Trans-Hexadec-2-enoyl-[acyl-carrier protein] → NAD+ + Palmitoyl-ACP (n-C16:0ACP) | cytosol | 1.3.1.9 | WP_090229177.1 or WP_090229779.1 | -
3-oxoacyl-[acyl-carrier-protein] synthase (n-C18:0) | H+ + Malonyl-[acyl-carrier protein] + Palmitoyl-ACP (n-C16:0ACP) → 3-Oxooctadecanoyl-[acyl-carrier protein] + Acyl carrier protein + CO2 | cytosol | 2.3.1.41 | WP_090223915.1 or WP_090224277.1 | -
3-oxoacyl-[acyl-carrier-protein] reductase (n-C18:0) | 3-Oxooctadecanoyl-[acyl-carrier protein] + H+ + NADPH ⇌ (R)-3-Hydroxyoctadecanoyl-[acyl-carrier protein] + NADP+ | cytosol | 1.1.1.100 | WP_090223165.1 or WP_090223555.1 or WP_090225449.1 or WP_090228414.1 | -
3-hydroxyacyl-[acyl-carrier-protein] dehydratase (n-C18:0) | (R)-3-Hydroxyoctadecanoyl-[acyl-carrier protein] → H2O + Trans-octadec-2-enoyl-[acyl-carrier protein] | cytosol | 4.2.1.61 | - | -
Enoyl-[acyl-carrier-protein] reductase (NADH) (n-C18:0) | H+ + NADH + Trans-octadec-2-enoyl-[acyl-carrier protein] → NAD+ + Octadecanoyl-ACP (n-C18:0ACP) | cytosol | 1.3.1.9 | WP_090229177.1 or WP_090229779.1 | -
Enoyl-[acyl-carrier-protein] reductase (NADPH) (n-C18:0) | H+ + NADPH + Trans-octadec-2-enoyl-[acyl-carrier protein] → NADP+ + Octadecanoyl-ACP (n-C18:0ACP) | cytosol | 1.3.1.10 | WP_090229177.1 | -
Acyl-[acyl-carrier-protein] synthetase  (n-C10:0) | Acyl carrier protein + ATP + Decanoate (n-C10:0) → AMP + Decanoyl-ACP (n-C10:0ACP) + Diphosphate | cytosol | 6.2.1.20 | - | -
Fatty-acyl-ACP hydrolase | Decanoyl-ACP (n-C10:0ACP) + H2O → Acyl carrier protein + Decanoate (n-C10:0) + H+ | cytosol | 3.1.2.21 | WP_090221653.1 | -
Acyl-[acyl-carrier-protein] synthetase  (n-C8:0) | Acyl carrier protein + ATP + Octanoate (n-C8:0) → AMP + Octanoyl-ACP (n-C8:0ACP) + Diphosphate | cytosol | 6.2.1. | - | -
Fatty-acyl-ACP hydrolase | H2O + Octanoyl-ACP (n-C8:0ACP) → Acyl carrier protein + H+ + Octanoate (n-C8:0) | cytosol | 3.1.2.21 | WP_090221653.1 | -
Fatty-acyl-ACP hydrolase | H2O + Palmitoyl-ACP (n-C16:0ACP) → Acyl carrier protein + H+ + Hexadecanoate (n-C16:0) | cytosol | 3.1.2.14 | WP_090221653.1 | -
Enoyl-[acyl-carrier-protein] reductase (NADPH) (n-C16:0) | H+ + NADPH + Trans-Hexadec-2-enoyl-[acyl-carrier protein] → NADP+ + Palmitoyl-ACP (n-C16:0ACP) | cytosol | 1.3.1.10 | WP_090229177.1 | -
Fatty-acyl-ACP hydrolase | H2O + Myristoyl-ACP (n-C14:0ACP) → Acyl carrier protein + H+ + Tetradecanoate (n-C14:0) | cytosol | 3.1.2.14 | WP_090221653.1 | -
Enoyl-[acyl-carrier-protein] reductase (NADPH) (n-C14:0) | H+ + NADPH + Trans-Tetradec-2-enoyl-[acyl-carrier protein] → Myristoyl-ACP (n-C14:0ACP) + NADP+ | cytosol | 2.3.1.86 | WP_090229177.1 | -
Enoyl-[acyl-carrier-protein] reductase (NADPH) (n-C12:0) | H+ + NADPH + Trans-Dodec-2-enoyl-[acyl-carrier protein] → Dodecanoyl-ACP (n-C12:0ACP) + NADP+ | cytosol | 2.3.1.86 | WP_090229177.1 | -
Enoyl-[acyl-carrier-protein] reductase (NADPH) (n-C10:0) | H+ + NADPH + Trans-Dec-2-enoyl-[acyl-carrier protein] → Decanoyl-ACP (n-C10:0ACP) + NADP+ | cytosol | 2.3.1.86 | WP_090229177.1 | -
Trans-2-decenoyl-ACP isomerase | Trans-Dec-2-enoyl-[acyl-carrier protein] ⇌ Cis-dec-3-enoyl-[acyl-carrier protein] (n-C10:1) | cytosol | - | - | -
3-oxoacyl-[acyl-carrier-protein] synthase (n-C12:1) | Cis-dec-3-enoyl-[acyl-carrier protein] (n-C10:1) + H+ + Malonyl-[acyl-carrier protein] → 3-oxo-cis-dodec-5-enoyl-[acyl-carrier protein] + Acyl carrier protein + CO2 | cytosol | 2.3.1.41 | WP_090223915.1 or WP_090224277.1 | -
3-oxoacyl-[acyl-carrier-protein] reductase (n-C12:1) | 3-oxo-cis-dodec-5-enoyl-[acyl-carrier protein] + H+ + NADPH → (R)-3-hydroxy-cis-dodec-5-enoyl-[acyl-carrier protein] + NADP+ | cytosol | 1.1.1.100 | WP_090223165.1 or WP_090223555.1 or WP_090225449.1 or WP_090228414.1 | -
3-hydroxyacyl-[acyl-carrier-protein] dehydratase (n-C12:1) | (R)-3-hydroxy-cis-dodec-5-enoyl-[acyl-carrier protein] → H2O + Trans-3-cis-5-dodecenoyl-[acyl-carrier protein] | cytosol | 4.2.1.61 | - | -
Enoyl-[acyl-carrier-protein] reductase (NADH) (n-C12:1) | H+ + NADH + Trans-3-cis-5-dodecenoyl-[acyl-carrier protein] → Cis-dodec-5-enoyl-[acyl-carrier protein] (n-C12:1) + NAD+ | cytosol | 1.3.1.9 | WP_090229177.1 or WP_090229779.1 | -
3-oxoacyl-[acyl-carrier-protein] synthase (n-C14:1) | Cis-dodec-5-enoyl-[acyl-carrier protein] (n-C12:1) + H+ + Malonyl-[acyl-carrier protein] → 3-oxo-cis-myristol-7-eoyl-[acyl-carrier protein] + Acyl carrier protein + CO2 | cytosol | 2.3.1.41 | WP_090223915.1 or WP_090224277.1 | -
3-oxoacyl-[acyl-carrier-protein] reductase (n-C14:1) | 3-oxo-cis-myristol-7-eoyl-[acyl-carrier protein] + H+ + NADPH → (R)-3-hydroxy-cis-myristol-7-eoyl-[acyl-carrier protein] + NADP+ | cytosol | 1.1.1.100 | WP_090223165.1 or WP_090223555.1 or WP_090225449.1 or WP_090228414.1 | -
3-hydroxyacyl-[acyl-carrier-protein] dehydratase (n-C14:1) | (R)-3-hydroxy-cis-myristol-7-eoyl-[acyl-carrier protein] → H2O + Trans-3-cis-7-myristoleoyl-[acyl-carrier protein] | cytosol | 4.2.1.61 | - | -
Enoyl-[acyl-carrier-protein] reductase (NADH) (n-C14:1) | H+ + NADH + Trans-3-cis-7-myristoleoyl-[acyl-carrier protein] → NAD+ + Cis-tetradec-7-enoyl-[acyl-carrier protein] (n-C14:1) | cytosol | 1.3.1.9 | WP_090229177.1 or WP_090229779.1 | -
3-oxoacyl-[acyl-carrier-protein] synthase (n-C16:1) | H+ + Malonyl-[acyl-carrier protein] + Cis-tetradec-7-enoyl-[acyl-carrier protein] (n-C14:1) → 3-oxo-cis-palm-9-eoyl-[acyl-carrier protein] + Acyl carrier protein + CO2 | cytosol | 2.3.1.41 | WP_090223915.1 or WP_090224277.1 | -
3-oxoacyl-[acyl-carrier-protein] reductase (n-C16:1) | 3-oxo-cis-palm-9-eoyl-[acyl-carrier protein] + H+ + NADPH → (R)-3-hydroxy-cis-palm-9-eoyl-[acyl-carrier protein] + NADP+ | cytosol | 1.1.1.100 | WP_090223165.1 or WP_090223555.1 or WP_090225449.1 or WP_090228414.1 | -
3-hydroxyacyl-[acyl-carrier-protein] dehydratase (n-C16:1) | (R)-3-hydroxy-cis-palm-9-eoyl-[acyl-carrier protein] → H2O + Trans-3-cis-9-palmitoleoyl-[acyl-carrier protein] | cytosol | 4.2.1.61 | - | -
Enoyl-[acyl-carrier-protein] reductase (NADH) (n-C16:1) | H+ + NADH + Trans-3-cis-9-palmitoleoyl-[acyl-carrier protein] → Cis-hexadec-9-enoyl-[acyl-carrier protein] (n-C16:1) + NAD+ | cytosol | 1.3.1.9 | WP_090229177.1 or WP_090229779.1 | -
3-oxoacyl-[acyl-carrier-protein] synthase (n-C18:1) | H+ + Cis-hexadec-9-enoyl-[acyl-carrier protein] (n-C16:1) + Malonyl-[acyl-carrier protein] → 3-oxo-cis-vacc-11-enoyl-[acyl-carrier protein] + Acyl carrier protein + CO2 | cytosol | 2.3.1.179 | WP_090223915.1 or WP_090224277.1 | -
3-oxoacyl-[acyl-carrier-protein] reductase (n-C18:1) | 3-oxo-cis-vacc-11-enoyl-[acyl-carrier protein] + H+ + NADPH → (R)-3-hydroxy-cis-vacc-11-enoyl-[acyl-carrier protein] + NADP+ | cytosol | 1.1.1.100 | WP_090223165.1 or WP_090223555.1 or WP_090225449.1 or WP_090228414.1 | -
3-hydroxyacyl-[acyl-carrier-protein] dehydratase (n-C18:1) | (R)-3-hydroxy-cis-vacc-11-enoyl-[acyl-carrier protein] → H2O + Trans-3-cis-11-vacceoyl-[acyl-carrier protein] | cytosol | 4.2.1.61 | - | -
Enoyl-[acyl-carrier-protein] reductase (NADH) (n-C18:1) | H+ + NADH + Trans-3-cis-11-vacceoyl-[acyl-carrier protein] → NAD+ + Cis-octadec-11-enoyl-[acyl-carrier protein] (n-C18:1) | cytosol | 1.3.1.9 | WP_090229177.1 or WP_090229779.1 | -
Enoyl-[acyl-carrier-protein] reductase (NADPH) (n-C18:1) | H+ + NADPH + Trans-3-cis-11-vacceoyl-[acyl-carrier protein] → NADP+ + Cis-octadec-11-enoyl-[acyl-carrier protein] (n-C18:1) | cytosol | 1.3.1.10 | WP_090229177.1 | -
Fatty-acyl-ACP hydrolase | H2O + Cis-hexadec-9-enoyl-[acyl-carrier protein] (n-C16:1) → Acyl carrier protein + H+ + Hexadecenoate (n-C16:1) | cytosol | 3.1.2.14 | WP_090221653.1 | -
Enoyl-[acyl-carrier-protein] reductase (NADPH) (n-C16:1) | H+ + NADPH + Trans-3-cis-9-palmitoleoyl-[acyl-carrier protein] → Cis-hexadec-9-enoyl-[acyl-carrier protein] (n-C16:1) + NADP+ | cytosol | 1.3.1.10 | WP_090229177.1 | -
Enoyl-[acyl-carrier-protein] reductase (NADPH) (n-C14:1) | H+ + NADPH + Trans-3-cis-7-myristoleoyl-[acyl-carrier protein] → NADP+ + Cis-tetradec-7-enoyl-[acyl-carrier protein] (n-C14:1) | cytosol | 1.3.1.10 | WP_090229177.1 | -
Enoyl-[acyl-carrier-protein] reductase (NADPH) (n-C12:1) | H+ + NADPH + Trans-3-cis-5-dodecenoyl-[acyl-carrier protein] → Cis-dodec-5-enoyl-[acyl-carrier protein] (n-C12:1) + NADP+ | cytosol | 1.3.1.10 | WP_090229177.1 | -
Enoyl-[acyl-carrier-protein] reductase (NADPH) (n-C8:0) | H+ + NADPH + Trans-Oct-2-enoyl-[acyl-carrier protein] → NADP+ + Octanoyl-ACP (n-C8:0ACP) | cytosol | 2.3.1.86 | WP_090229177.1 | -
Enoyl-[acyl-carrier-protein] reductase (NADPH) (n-C6:0) | H+ + NADPH + Trans-Hex-2-enoyl-[acyl-carrier protein] → Hexanoyl-ACP (n-C6:0ACP) + NADP+ | cytosol | 2.3.1.86 | WP_090229177.1 | -
Enoyl-[acyl-carrier-protein] reductase (NADPH) (n-C4:0) | But-2-enoyl-[acyl-carrier protein] + H+ + NADPH → Butyryl-ACP (n-C4:0ACP) + NADP+ | cytosol | 2.3.1.86 | WP_090229177.1 | -
D-alanine-D-alanine ligase (reversible) | 2 D-Alanine + ATP ⇌ ADP + D-Alanyl-D-alanine + H+ + Phosphate | cytosol | 6.3.2.4 | WP_090228711.1 | -
UDP-N-acetylmuramoyl-L-alanyl-D-glutamyl-meso-2,6-diaminopimeloyl-D-alanyl-D-alanine synthetase | D-Alanyl-D-alanine + ATP + UDP-N-acetylmuramoyl-L-alanyl-D-gamma-glutamyl-meso-2,6-diaminopimelate → ADP + H+ + Phosphate + UDP-N-acetylmuramoyl-L-alanyl-D-glutamyl-meso-2,6-diaminopimeloyl-D-alanyl-D-alanine | cytosol | 6.3.2.10 | WP_090228467.1 | -
Phospho-N-acetylmuramoyl-pentapeptide-transferase (meso-2,6-diaminopimelate) | Undecaprenyl phosphate + UDP-N-acetylmuramoyl-L-alanyl-D-glutamyl-meso-2,6-diaminopimeloyl-D-alanyl-D-alanine → Undecaprenyl-diphospho-N-acetylmuramoyl-L-alanyl-D-glutamyl-meso-2,6-diaminopimeloyl-D-alanyl-D-alanine + UMP | cytosol | 2.7.8.13 | WP_090225214.1 | -
UDP-N-acetylglucosamine-N-acetylmuramyl-(pentapeptide)pyrophosphoryl-undecaprenol N-acetylglucosamine transferase | UDP-N-acetyl-D-glucosamine + Undecaprenyl-diphospho-N-acetylmuramoyl-L-alanyl-D-glutamyl-meso-2,6-diaminopimeloyl-D-alanyl-D-alanine → H+ + Undecaprenyl-diphospho-N-acetylmuramoyl-(N-acetylglucosamine)-L-ala-D-glu-meso-2,6-diaminopimeloyl-D-ala-D-ala + UDP | cytosol | 2.4.1.227 | WP_090225208.1 | -
Ethanolamine ammonia-lyase | Ethanolamine → Acetaldehyde + Ammonium | cytosol | 4.3.1.7 | - | -
Fatty-acid-CoA thioesterase (tetradecanoate) | H2O + Tetradecanoyl-CoA (n-C14:0CoA) → CoA + H+ + Tetradecanoate (n-C14:0) | cytosol | 3.1.2.2 | WP_090223712.1 | -
Fatty-acid-CoA thioesterase (hexadecanoate) | H2O + Palmitoyl-CoA (n-C16:0CoA) → CoA + H+ + Hexadecanoate (n-C16:0) | cytosol | 3.1.2.22 | WP_090223712.1 | -
Fatty-acid-CoA ligase (dodecanoate transport via vectoral Co-A coupling) | ATP [cytosol] + CoA [cytosol] + Dodecanoate (n-C12:0) [periplasm] + H+ [periplasm] → AMP [cytosol] + Dodecanoyl-CoA (n-C12:0CoA) [cytosol] + H+ [cytosol] + Diphosphate [cytosol] | several | - | - | -
Fatty-acid-CoA ligase (tetradecenoate transport via vectoral Co-A coupling) | ATP [cytosol] + CoA [cytosol] + H+ [periplasm] + Tetradecenoate (n-C14:1) [periplasm] → AMP [cytosol] + H+ [cytosol] + Diphosphate [cytosol] + Tetradecenoyl-CoA (n-C14:1CoA) [cytosol] | several | - | - | -
Fatty-acid-CoA ligase (hexadecenoate transport via vectoral Co-A coupling) | ATP [cytosol] + CoA [cytosol] + H+ [periplasm] + Hexadecenoate (n-C16:1) [periplasm] → AMP [cytosol] + H+ [cytosol] + Hexadecenoyl-CoA (n-C16:1CoA) [cytosol] + Diphosphate [cytosol] | several | - | - | -
Fatty-acid-CoA thioesterase (hexadecenoate) | H2O + Hexadecenoyl-CoA (n-C16:1CoA) → CoA + H+ + Hexadecenoate (n-C16:1) | cytosol | - | WP_090223712.1 | -
Fatty-acid-CoA ligase (octadecanoate transport via vectoral Co-A coupling) | ATP [cytosol] + CoA [cytosol] + H+ [periplasm] + Octadecanoate (n-C18:0) [periplasm] → AMP [cytosol] + H+ [cytosol] + Diphosphate [cytosol] + Stearoyl-CoA (n-C18:0CoA) [cytosol] | several | - | - | -
Fatty-acid-CoA ligase (octadecenoate transport via vectoral Co-A coupling) | ATP [cytosol] + CoA [cytosol] + H+ [periplasm] + Octadecenoate (n-C18:1) [periplasm] → AMP [cytosol] + H+ [cytosol] + Octadecenoyl-CoA (n-C18:1CoA) [cytosol] + Diphosphate [cytosol] | several | - | - | -
Glucosamine-1-phosphate N-acetyltransferase | Acetyl-CoA + D-Glucosamine 1-phosphate → N-Acetyl-D-glucosamine 1-phosphate + CoA + H+ | cytosol | 2.3.1.157 | WP_090221718.1 or WP_090227668.1 | -
UDP-N-acetylglucosamine diphosphorylase | N-Acetyl-D-glucosamine 1-phosphate + H+ + UTP → Diphosphate + UDP-N-acetyl-D-glucosamine | cytosol | 2.7.7.23 | WP_090221718.1 or WP_090227668.1 | -
UDP-N-acetylglucosamine 1-carboxyvinyltransferase | Phosphoenolpyruvate + UDP-N-acetyl-D-glucosamine → Phosphate + UDP-N-acetyl-3-O-(1-carboxyvinyl)-D-glucosamine | cytosol | 2.5.1.7 | WP_090222701.1 | -
UDP-N-acetylenolpyruvoylglucosamine reductase | H+ + NADPH + UDP-N-acetyl-3-O-(1-carboxyvinyl)-D-glucosamine → NADP+ + UDP-N-acetylmuramate | cytosol | 1.3.1.98 | WP_090222488.1 | -
UDP-N-acetylmuramoyl-L-alanine synthetase | L-Alanine + ATP + UDP-N-acetylmuramate → ADP + H+ + Phosphate + UDP-N-acetylmuramoyl-L-alanine | cytosol | 6.3.2.8 | WP_090225206.1 or WP_090226493.1 | -
UDP-N-acetylmuramoyl-L-alanyl-D-glutamate synthetase | ATP + D-Glutamate + UDP-N-acetylmuramoyl-L-alanine → ADP + H+ + Phosphate + UDP-N-acetylmuramoyl-L-alanyl-D-glutamate | cytosol | 6.3.2.9 | WP_090225212.1 | -
UDP-N-acetylmuramoyl-L-alanyl-D-glutamyl-meso-2,6-diaminopimelate synthetase | Meso-2,6-Diaminoheptanedioate + ATP + UDP-N-acetylmuramoyl-L-alanyl-D-glutamate → ADP + H+ + Phosphate + UDP-N-acetylmuramoyl-L-alanyl-D-gamma-glutamyl-meso-2,6-diaminopimelate | cytosol | 6.3.2.13 | WP_090225216.1 | -
Alpha-D-glucose cytidylyltransferase | CTP + D-Glucose 1-phosphate + H+ ⇌ Diphosphate + CDP-glucose | cytosol | 2.7.7.33 | - | -
CDP glucose 4 6 dehydratase | CDP-glucose → H2O + CDP-4-dehydro-6-deoxy-D-glucose | cytosol | 4.2.1.45 | - | -
CDP 4 dehydro 6 deoxyglucose reductase | H+ + NADH + CDP-4-dehydro-6-deoxy-D-glucose → H2O + NAD+ + CDP-4-dehydro-3-6-dideoxy-D-glucose | cytosol | - | - | -
CDP abequose synthase | H+ + NADH + CDP-4-dehydro-3-6-dideoxy-D-glucose → NAD+ + CDP-abequose | cytosol | - | - | -
Glucose-1-phosphate thymidylyltransferase | DTTP + D-Glucose 1-phosphate + H+ → DTDPglucose + Diphosphate | cytosol | 2.7.7.24 | WP_090225377.1 or WP_090230047.1 | -
DTDPglucose 4,6-dehydratase | DTDPglucose → DTDP-4-dehydro-6-deoxy-D-glucose + H2O | cytosol | 4.2.1.46 | WP_090225371.1 or WP_090228761.1 or WP_090230035.1 | -
DTDP-4-dehydrorhamnose 3,5-epimerase | DTDP-4-dehydro-6-deoxy-D-glucose → DTDP-4-dehydro-6-deoxy-L-mannose | cytosol | 5.1.3.13 | WP_090225375.1 | -
DTDP-4-dehydrorhamnose reductase | DTDP-4-dehydro-6-deoxy-L-mannose + H+ + NADPH → DTDP-L-rhamnose + NADP+ | cytosol | 1.1.1.133 | WP_090225373.1 | -
Glutamine-fructose-6-phosphate transaminase | D-Fructose 6-phosphate + L-Glutamine → D-Glucosamine 6-phosphate + L-Glutamate | cytosol | 2.6.1.16 | WP_090223450.1 | -
Glutamate racemase | D-Glutamate ⇌ L-Glutamate | cytosol | 5.1.1.3 | WP_090224544.1 | -
O-antigen Acetyl-Transferase | Acetyl-CoA + Undecaprenyl diphosphate galactose-rhamnose-mannose-abequose → CoA + Undecaprenyl diphosphate galactose-rhamnose-mannose-abequose-acetyl | cytosol | - | - | -
Undecaprenyl-diphosphatase | H2O + Undecaprenyl diphosphate → H+ + Phosphate + Undecaprenyl phosphate | cytosol | - | WP_090224366.1 | -
Undecaprenyl-diphosphatase (periplasm) | H2O + Undecaprenyl diphosphate → H+ + Phosphate + Undecaprenyl phosphate | extracellular space | - | WP_090224366.1 | -
UDPglucose 6-dehydrogenase | H2O + 2 NAD+ + UDPglucose → 3 H+ + 2 NADH + UDP-D-glucuronate | cytosol | 1.1.1.22 | WP_090225364.1 | -
GDP-mannose phyrophosphatase | GDP-D-mannose + H2O → GMP + 2 H+ + D-Mannose 1-phosphate | cytosol | 3.6.1.21 | WP_090223558.1 | -
Mannose-1-phosphate guanylyltransferase (GDP) | GDP + H+ + D-Mannose 1-phosphate → GDP-D-mannose + Phosphate | cytosol | 2.7.7.22 | WP_090228422.1 | -